Organism: Cucumis sativus
Source: MapMan bin assignment (MapMan store resource 536)

Genes assigned to this bin (2):
- csav3_1g014820
- csav3_6g014960

MapMan bin: Protein biosynthesis > ribosome biogenesis > large ribosomal subunit (LSU) > LSU proteome > component uL1
Identifier: 17.1.2.1.1
Parent bin: Protein biosynthesis > ribosome biogenesis > large ribosomal subunit (LSU) > LSU proteome
